# Photosynthesis > carbon dioxide-bicarbonate interconversion > alpha-type carbonic anhydrase

Organism: Tripterygium wilfordii
Source: MapMan bin assignment (PLAZA 5.0)

Genes assigned to this bin (9):
TWI74G0864, TWI74G0080, TWI79G0867, TWI53G1793, TWI74G0640, TWI77G0215, TWI31G0526, TWI74G0047, TWI79G0558

Identifier: 1.5.1
Parent bin: Photosynthesis > carbon dioxide-bicarbonate interconversion
